A KEGG organism pathway
Organism: Cyanothece sp. PCC 7425 (Prokaryotes > Bacteria > Cyanobacteriota > Cyanothece)
Derived from the reference map by orthology, which does not show that the pathway is active here.

## Reactions
L-Glutamate => L-Glutamyl 5-phosphate. ATP + L-Glutamate <=> ADP + L-Glutamyl 5-phosphate (R00239, EC 2.7.2.11). Catalysed by glutamate 5-kinase: Cyan7425_1670.
L-Glutamyl 5-phosphate => L-Glutamate 5-semialdehyde. L-Glutamate 5-semialdehyde + Orthophosphate + NADP+ <=> L-Glutamyl 5-phosphate + NADPH + H+ (R03313, EC 1.2.1.41). Catalysed by glutamate-5-semialdehyde dehydrogenase: Cyan7425_4304, Cyan7425_4717.

Name of this pathway: Carbapenem biosynthesis - Cyanothece sp. PCC 7425
KEGG pathway cyn00332
Class: Metabolism > Biosynthesis of other secondary metabolites
